A KEGG organism pathway
Organism: Candidatus Nanopelagicus abundans (Prokaryotes > Bacteria > Actinomycetota > Nanopelagicus)
Genes are placed on KEGG's reference pathway by orthology. The organism may not use every step.
Only part of this genome's gene assignments is listed here.

Genes
- B1sIIB91_00735: alanine racemase [K01775; EC 5.1.1.1]

Name of this pathway: Vancomycin resistance - Candidatus Nanopelagicus abundans
KEGG pathway nab01502
Class: Human Diseases > Drug resistance: antimicrobial
